Pathway: Cobalamin transport and metabolism - Roseovarius mucosus
KEGG pathway rmm04980
Organism: Roseovarius mucosus (Prokaryotes > Bacteria > Alphaproteobacteria > Roseovarius)
Derived from the reference map by orthology, which does not show that the pathway is active here.
Only part of this genome's gene assignments is listed here.
Class: Organismal Systems > Digestive system

Interactions and regulation (reference wiring, genes placed by orthology):
* Key: -> activation, -| inhibition, => induced expression, =| repressed expression, --- binding, -+- dissociation, ..> indirect effect, -/- lost interaction, ... state change.
* ROSMUCSMR3_03249 [MMAB] -> Cob(II)alamin (binding/association)
* Cobamide coenzyme -> scpA

Genes:
* acsE (ROSMUCSMR3_00005): 5-methyltetrahydrofolate:corrinoid/iron-sulfur protein co-methyltransferase [K00548; EC 2.1.1.13]
* metH (ROSMUCSMR3_00053): methionine synthase [K00548; EC 2.1.1.13]
* ROSMUCSMR3_03249: cob(I)yrinic acid a,c-diamide adenosyltransferase [K00798; EC 2.5.1.17]
* scpA (ROSMUCSMR3_01040): methylmalonyl-CoA mutase [K01847; EC 5.4.99.2]
